Hydrogen sulfide biosynthesis in Geosporobacter ferrireducens

Class: Sulfur metabolism. Proteins placed by automatic annotation (unreviewed entries).

Sub-pathway: sulfite from sulfate
Step 2 of 3: adenylyl-sulfate kinase (EC 2.7.1.25). Genes: cysC (Gferi_06105, A0A1D8GE31)
  adenosine 5'-phosphosulfate + ATP = 3'-phosphoadenylyl sulfate + ADP + H(+) [RHEA:24152]
